# Mismatch repair - Sphingomonas radiodurans
KEGG pathway srad03430
Organism: Sphingomonas radiodurans (Prokaryotes > Bacteria > Alphaproteobacteria > Sphingomonas)
The steps and any description are KEGG's general ones. This genome's genes are matched to them by orthology.
Class: Genetic Information Processing > Replication and repair

Genes
mutS (LLW23_11010): DNA mismatch repair protein MutS [K03555]
mutL (LLW23_00395): DNA mismatch repair endonuclease MutL [K03572]
LLW23_00670: UvrD-helicase domain-containing protein [K03657; EC 5.6.2.4]
xseA (LLW23_11095): exodeoxyribonuclease VII large subunit [K03601; EC 3.1.11.6]
LLW23_13265: exodeoxyribonuclease VII small subunit [K03602; EC 3.1.11.6]
LLW23_06240: exonuclease domain-containing protein [K10857; EC 3.1.11.-]
recJ (LLW23_03335): single-stranded-DNA-specific exonuclease RecJ [K07462; EC 3.1.-.-]
ssb (LLW23_09945): single-stranded DNA-binding protein [K03111]
dnaE (LLW23_16795): DNA polymerase III subunit alpha [K02337; EC 2.7.7.7]
dnaN (LLW23_04860): DNA polymerase III subunit beta [K02338; EC 2.7.7.7]
LLW23_00540: DNA polymerase III subunit gamma/tau [K02343; EC 2.7.7.7]
dnaQ (LLW23_08560): DNA polymerase III subunit epsilon [K02342; EC 2.7.7.7]
ligA (LLW23_01940): NAD-dependent DNA ligase LigA [K01972; EC 6.5.1.2]
